4 hydroxyphenylacetate catabolism in Hymenobacter sedentarius DG5B
Subsystem of EMBL GEMs Hymenobacter sedentarius DG5B, a genome-scale metabolic model of Hymenobacter sedentarius DG5B. It holds 5 reactions and 3 genes.
The model file names no subsystems; reactions are grouped by the subsystem or pathway that their identifiers have in BiGG, VMH, KEGG or MetaCyc, so a group may be only a fragment of its pathway.

1. 3 4 dihydroxyphenylacetate 2 3 dioxygenase (DHPDO), EC 1.13.11.15
   O2 + 3-4-Dihydroxyphenylacetate -> H+ + 2-Hydroxy-5-carboxymethylmuconate-Semialdehyde  (cytosol)
   Genes: WP_068192393.1

2. 4 carboxy 2 hydroxymuconate 6 semialdehyde dehydrogenase (CMCMSAD), EC 1.2.1.60
   H2O + NAD+ + 2-Hydroxy-5-carboxymethylmuconate-Semialdehyde -> 2 H+ + NADH + 5-Carboxymethyl-2-hydroxymuconate  (cytosol)
   Genes: WP_068190611.1

3. 5 carboxy 2 oxohept 3 enedioate decarboxylation (OPTCCL)
   H+ + 5-Carboxy-2-oxohept-3-enedioate -> CO2 + 2-Hydroxyhepta-2-4-dienedioate  (cytosol)
   Genes: WP_068189141.1

4. 2hh24dd hydratase (2HH24DDH)
   H2O + 2-Hydroxyhepta-2-4-dienedioate -> 4-Hydroxy-2-ketopimelate  (cytosol)

5. 4h2kpi Lyase (4H2KPILY), EC 4.1.2.52
   4-Hydroxy-2-ketopimelate -> Pyruvate + Succinic semialdehyde  (cytosol)

Genes: WP_068190611.1, WP_068192393.1, WP_068189141.1